Dimethylallyl diphosphate biosynthesis in Micromonospora yangpuensis

Class: Isoprenoid biosynthesis. Proteins placed by automatic annotation (unreviewed entries).

Sub-pathway: dimethylallyl diphosphate from (2E)-4-hydroxy-3-methylbutenyl diphosphate
Step 1 of 1: 4-hydroxy-3-methylbut-2-enyl diphosphate reductase (EC 1.17.7.4). Genes: ispH (GA0070617_1239, A0A1C6U6A7)
  dimethylallyl diphosphate + 2 oxidized [2Fe-2S]-[ferredoxin] + H2O = (2E)-4-hydroxy-3-methylbut-2-enyl diphosphate + 2 reduced [2Fe-2S]-[ferredoxin] + 2 H(+) [RHEA:24825]
  isopentenyl diphosphate + 2 oxidized [2Fe-2S]-[ferredoxin] + H2O = (2E)-4-hydroxy-3-methylbut-2-enyl diphosphate + 2 reduced [2Fe-2S]-[ferredoxin] + 2 H(+) [RHEA:24488]

Sub-pathway: dimethylallyl diphosphate from isopentenyl diphosphate
Step 1 of 1: isopentenyl-diphosphate Delta-isomerase (EC 5.3.3.2). Genes: idi (GA0070617_0378, A0A1C6TYC4)
  isopentenyl diphosphate = dimethylallyl diphosphate [RHEA:23284]
